One subsystem of Gut microbiome atlas model msp_1314, a genome-scale metabolic model of unclassified Clostridiales 1 (metagenomic species pangenome msp_1314): 5 reactions.
The model file names no subsystems; reactions are grouped by the subsystem or pathway that their identifiers have in BiGG, VMH, KEGG or MetaCyc, so a group may be only a fragment of its pathway.

1. ATP:pyridoxal 5'-phosphotransferase, EC 2.7.1.35
   ATP + Pyridoxal => ADP + Pyridoxal phosphate  (cytosol)

2. ATP:pyridoxal 5'-phosphotransferase, EC 2.7.1.35
   ATP + Pyridoxol => ADP + Pyridoxine phosphate  (cytosol)

3. ATP:pyridoxal 5'-phosphotransferase, EC 2.7.1.35
   ATP + PM => ADP + Pyridoxamine phosphate  (cytosol)

4. O-Phospho-4-hydroxy-L-threonine:2-oxoglutarate aminotransferase, EC 2.6.1.52
   2-Oxoglutarate + 4-(Phosphonooxy)-threonine <=> L-Glutamate + 2-Oxo-3-hydroxy-4-phosphobutanoate  (cytosol)

5. O-Phospho-4-hydroxy-L-threonine phospho-lyase (adding water), EC 4.2.3.1
   H2O + 4-(Phosphonooxy)-threonine => Phosphate + H+ + 4-Hydroxy-L-threonine  (cytosol)

Subsystem: Vitamin B6 metabolism